A KEGG organism pathway
Organism: Musa acuminata (dessert banana) (Eukaryotes > Plants > Monocots > Banana family)
Genes are placed on KEGG's reference pathway by orthology. The organism may not use every step.

Genes:
  103993389: ISWI chromatin-remodeling complex ATPase CHR11-like [K11654; EC 5.6.2.-]
  103978974: probable chromatin-remodeling complex ATPase chain [K11654; EC 5.6.2.-]
  103970056: uncharacterized protein LOC103970056 [K11656]
  103993568: DNA polymerase epsilon subunit 3 [K02326; EC 2.7.7.7]
  103973820: uncharacterized protein LOC103973820 [K02326; EC 2.7.7.7]
  103991222: WD-40 repeat-containing protein MSI4-like isoform X1 [K10752]
  103983542: WD-40 repeat-containing protein MSI1-like [K10752]
  103980961: WD-40 repeat-containing protein MSI4 [K10752]
  103982241: WD-40 repeat-containing protein MSI1 [K10752]
  103995560: histone-binding protein MSI1 [K10752]
  103998839: histone-binding protein MSI1 [K10752]
  103978134: LOW QUALITY PROTEIN: uncharacterized protein LOC103978134 [K11643; EC 5.6.2.-]
  103983099: CHD3-type chromatin-remodeling factor PICKLE [K11643; EC 5.6.2.-]
  103984086: probable histone deacetylase 19 [K06067; EC 3.5.1.98]
  103988040: histone deacetylase 9 isoform X1 [K06067; EC 3.5.1.98]
  103993882: histone deacetylase 19-like [K06067; EC 3.5.1.98]
  103973561: histone deacetylase 6 [K06067; EC 3.5.1.98]
  103976450: probable histone deacetylase 19 [K06067; EC 3.5.1.98]
  103985790: histone deacetylase 19-like [K06067; EC 3.5.1.98]
  103972926: histone deacetylase 19 [K06067; EC 3.5.1.98]
  103996493: ATP-dependent helicase BRM-like [K11647; EC 5.6.2.-]
  103973394: ATP-dependent helicase BRM-like [K11647; EC 5.6.2.-]
  103973504: ATP-dependent helicase BRM-like isoform X1 [K11647; EC 5.6.2.-]
  103974458: chromatin structure-remodeling complex protein BSH isoform X1 [K11648]
  103998065: SWI/SNF complex subunit SWI3A isoform X1 [K11649]
  103995878: SWI/SNF complex subunit SWI3C isoform X1 [K11649]
  103989065: SWI/SNF complex subunit SWI3C-like isoform X3 [K11649]
  103979818: SWI/SNF complex subunit SWI3D-like [K11649]
  103992935: SWI/SNF complex subunit SWI3D [K11649]
  103973241: SWI/SNF complex subunit SWI3B isoform X2 [K11649]
  103988633: SWI/SNF complex component SNF12 homolog [K11650]
  103996690: SWI/SNF complex component SNF12 homolog isoform X1 [K11650]
  103994763: actin-related protein 4 [K11340]
  103994754: uncharacterized protein LOC103994754 [K22184]
  103981222: bromodomain-containing protein 4-like [K22184]
  103997654: uncharacterized protein LOC103997654 [K22184]
  103970137: bromodomain-containing protein DDB_G0270170-like isoform X1 [K22184]
  103994210: DNA helicase INO80 isoform X1 [K11665; EC 5.6.2.-]
  103987936: INO80 complex subunit C [K11667]
  103974356: uncharacterized protein LOC103974356 [K11671]
  103984163: uncharacterized protein LOC103984163 [K11671]
  103977316: ubiquitin carboxyl-terminal hydrolase 2 [K05610; EC 3.4.19.12]
  103972983: ubiquitin carboxyl-terminal hydrolase 2-like [K05610; EC 3.4.19.12]
  103975404: ruvB-like protein 1 isoform X3 [K04499; EC 5.6.2.4]
  103982325: ruvB-like protein 1 [K04499; EC 5.6.2.4]
  103986902: ruvB-like 2 [K11338; EC 5.6.2.3]
  103976155: ruvB-like 2 [K11338; EC 5.6.2.3]
  103985210: actin-related protein 5 [K11672]
  103979972: actin-related protein 9 isoform X1 [K11673]
  103978734: protein PHOTOPERIOD-INDEPENDENT EARLY FLOWERING 1 isoform X1 [K11661; EC 5.6.2.-]
  103980962: SWR1-complex protein 4 [K11324]
  103971956: transcription initiation factor TFIID subunit 14b-like [K11341]
  103985600: transcription initiation factor TFIID subunit 14b-like isoform X2 [K11341]
  103973743: SWR1 complex subunit 2 [K11664]
  104000260: probable histone H2A.2 [K11251]
  103978983: histone H2AX [K11251]
  103993601: probable histone H2A.2 [K11251]
  103993652: histone H2AX-like [K11251]
  103991323: probable histone H2A.2 [K11251]
  103978585: histone H2A [K11251]
  103979050: probable histone H2A.2 [K11251]
  103969670: histone H2A-III-like [K11251]
  103970222: histone H2AX-like [K11251]
  103995366: histone H2AX-like [K11251]
  103993864: probable histone H2A variant 3 [K11251]
  103982081: probable histone H2A.2 [K11251]
  103996154: probable histone H2A variant 3 [K11251]
  103978356: probable histone H2A variant 3 [K11251]
  103982869: probable histone H2A.3 [K11251]
  103999812: histone H2A-like [K11251]
  103988869: histone H2A variant 1 [K11251]
  103968813: histone H2A variant 1-like [K11251]
  103975267: histone H2A variant 1 [K11251]
  103999713: histone H2A variant 1-like [K11251]
  103972657: probable histone H2A.6 [K11251]
  103972986: actin-related protein 6 isoform X1 [K11662]
  103973912: SWR1 complex subunit 6 [K11663]
  103985570: transformation/transcription domain-associated protein-like [K08874]
  103981313: protein MRG1 isoform X1 [K11339]
  103978187: enhancer of polycomb-like protein 1 isoform X1 [K11322]
  103998377: uncharacterized protein LOC103998377 [K11322]
  103972846: enhancer of polycomb-like protein 1 [K11322]
  103984051: uncharacterized protein LOC103984051 [K11322]
  103987354: chromatin modification-related protein MEAF6 isoform X1 [K11344]
  103969831: chromatin modification-related protein MEAF6 [K11344]

Name of this pathway: ATP-dependent chromatin remodeling - Musa acuminata (dessert banana)
KEGG pathway mus03082
Class: Genetic Information Processing > Chromosome
